# Acinetobacter sp. C26G

Carbohydrate-active enzymes of this genome, by CAZy family (locus or protein name [GenBank protein]).
Taxonomy ID: 2950075
Lineage: cellular organisms; Bacteria; Pseudomonadati; Pseudomonadota; Gammaproteobacteria; Moraxellales; Moraxellaceae; Acinetobacter; unclassified Acinetobacter
Glycoside Hydrolases (GH) in 15 proteins; GlycosylTransferases (GT) in 23 proteins; Carbohydrate Esterases (CE) in 3 proteins; Auxiliary Activitys (AA) in 1 proteins; Carbohydrate-Binding Modules (CBM) in 10 proteins

GH3 (1): NDN12_02480 (NagZ) [USA50505.1]
GH19 (1): NDN12_10460 (fragment) [USA48658.1]
GH23 (5): NDN12_15550 [USA51841.1]; NDN12_13680 [USA49251.1]; NDN12_17030 [USA51849.1]; NDN12_13695 [USA49254.1]; NDN12_17025 [USA49869.1]
GH23+CBM50+CBM50+CBM50+CBM50+CBM50+CBM50+CBM50+CBM50 (1): NDN12_12795 [USA49086.1]
GH24 (1): NDN12_09565 [USA48487.1]
GH25 (1): NDN12_16940 [USA49853.1]
GH103 (2): NDN12_07375 (MltB) [USA51407.1]; NDN12_17945 [USA50028.1]
GHnc (2): NDN12_07370 [USA51406.1]; NDN12_06170 (MltG) [USA51177.1]
GT2 (3): NDN12_13305 [USA49184.1]; NDN12_15140 [USA49523.1]; NDN12_13550 (PgaC) [USA49229.1]
GT4 (4): NDN12_17615 [USA51858.1]; NDN12_17590 [USA49966.1]; NDN12_17600 [USA49968.1]; NDN12_15315 [USA51839.1]
GT19 (1): NDN12_09605 (LpxB) [USA48495.1]
GT25 (3): NDN12_15145 [USA51838.1]; NDN12_15155 [USA49525.1]; NDN12_15135 [USA49522.1]
GT28 (1): NDN12_00770 (MurG) [USA50197.1]
GT30 (1): NDN12_00885 [USA50220.1]
GT32 (2): NDN12_15125 [USA49520.1]; NDN12_15130 [USA49521.1]
GT51 (3): NDN12_01405 (PonA) [USA50309.1]; NDN12_07745 (MrcB) [USA51475.1]; NDN12_13345 (MtgA) [USA49192.1]
GT89 (1): NDN12_01500 [USA50327.1]
GT119 (2): NDN12_07380 (RodA) [USA51408.1]; NDN12_16700 (FtsW) [USA49806.1]
GTnc (2): NDN12_15150 [USA49524.1]; NDN12_01490 [USA50325.1]
CE4 (1): NDN12_06920 (PuuE) [USA51320.1]
CE4+GH153 (1): NDN12_13555 (PgaB) [USA49230.1]
CE11 (1): NDN12_00800 (LpxC) [USA50203.1]
AA10+CBM73 (1): NDN12_10400 [USA48646.1]
CBM13 (1): NDN12_11115 [USA48775.1]
CBM50 (6): NDN12_04240 (LysM) [USA50822.1]; NDN12_11930 [USA48932.1]; NDN12_17145 [USA49887.1]; NDN12_12005 [USA51814.1]; NDN12_11790 [USA48906.1]; NDN12_04975 [USA50952.1]
CBM50+CBM50 (1): NDN12_00560 [USA50157.1]